Protein glycosylation in Ameiurus melas

Class: Protein modification. Proteins placed by automatic annotation (unreviewed entries).

Member: alpha-1,3-mannosyl-glycoprotein 2-beta-N-acetylglucosaminyltransferase (EC 2.4.1.101). Genes: AMELA_G00173010 (A0A7J6ACB8), AMELA_G00104460 (A0A7J6AUN0)
  N(4)-(alpha-D-Man-(1->3)-[alpha-D-Man-(1->3)-[alpha-D-Man-(1->6)]-alpha-D-Man-(1->6)]-beta-D-Man-(1->4)-beta-D-GlcNAc-(1->4)-beta-D-GlcNAc)-L-asparaginyl-[protein] (N-glucan mannose isomer 5A1,2) + UDP-N-acetyl-alpha-D-glucosamine = N(4)-{beta-D-GlcNAc-(1->2)-alpha-D-Man-(1->3)-[alpha-D-Man-(1->3)-[alpha-D-Man-(1->6)]-alpha-D-Man-(1->6)]-beta-D-Man-(1->4)-beta-D-GlcNAc-(1->4)-beta-D-GlcNAc}-L-asparaginyl-[protein] + UDP + H(+) [RHEA:11456]
Member: glycoprotein 6-alpha-L-fucosyltransferase (EC 2.4.1.68). Genes: AMELA_G00152730 (A0A7J6AHT8), AMELA_G00121760 (A0A7J6ALR8)
  N(4)-{beta-D-GlcNAc-(1->2)-alpha-D-Man-(1->3)-[beta-D-GlcNAc-(1->2)-alpha-D-Man-(1->6)]-beta-D-Man-(1->4)-beta-D-GlcNAc-(1->4)-beta-D-GlcNAc}-L-asparaginyl-[protein] + GDP-beta-L-fucose = an N(4)-{beta-D-GlcNAc-(1->2)-alpha-D-Man-(1->3)-[beta-D-GlcNAc-(1->2)-alpha-D-Man-(1->6)]-beta-D-Man-(1->4)-beta-D-GlcNAc-(1->4)-[alpha-L-Fuc-(1->6)]-beta-D-GlcNAc}-L-asparaginyl-[protein] + GDP + H(+) [RHEA:12985]
Member: UDP-N-acetylglucosamine--dolichyl-phosphate N-acetylglucosaminephosphotransferase (EC 2.7.8.15). Genes: AMELA_G00254860 (A0A7J5ZRJ5)
  a di-trans,poly-cis-dolichyl phosphate + UDP-N-acetyl-alpha-D-glucosamine = an N-acetyl-alpha-D-glucosaminyl-diphospho-di-trans,poly-cis-dolichol + UMP [RHEA:13289]
Member: dolichyldiphosphatase (EC 3.6.1.43). Genes: AMELA_G00203070 (A0A7J6A4B1)
  a di-trans,poly-cis-dolichyl diphosphate + H2O = a di-trans,poly-cis-dolichyl phosphate + phosphate + H(+) [RHEA:14385]
Member: xylosylprotein 4-beta-galactosyltransferase (EC 2.4.1.133). Genes: AMELA_G00035050 (A0A7J6B865)
  3-O-(beta-D-xylosyl)-L-seryl-[protein] + UDP-alpha-D-galactose = 3-O-(beta-D-galactosyl-(1->4)-beta-D-xylosyl)-L-seryl-[protein] + UDP + H(+) [RHEA:15297]
Member: N-acetylgalactosaminide beta-1,3-galactosyltransferase (EC 2.4.1.122). Genes: AMELA_G00194420 (A0A7J6A5E3), AMELA_G00185020 (A0A7J6A7D2)
  an N-acetyl-alpha-D-galactosaminyl derivative + UDP-alpha-D-galactose = a beta-D-galactosyl-(1->3)-N-acetyl-alpha-D-galactosaminyl derivative + UDP + H(+) [RHEA:15621]
Member: alpha-1,6-mannosyl-glycoprotein 6-beta-N-acetylglucosaminyltransferase (EC 2.4.1.155). Genes: AMELA_G00168470 (A0A7J6ABF0), AMELA_G00168460 (A0A7J6ABQ1), AMELA_G00023470 (A0A7J6BC43), AMELA_G00000430 (A0A7J6BDU7)
  N(4)-{beta-D-GlcNAc-(1->2)-[beta-D-GlcNAc-(1->4)]-alpha-D-Man-(1->3)-[beta-D-GlcNAc-(1->2)-alpha-D-Man-(1->6)]-beta-D-Man-(1->4)-beta-D-GlcNAc-(1->4)-beta-D-GlcNAc}-L-asparaginyl-[protein] + UDP-N-acetyl-alpha-D-glucosamine = N(4)-{beta-D-GlcNAc-(1->2)-[beta-D-GlcNAc-(1->4)]-alpha-D-Man-(1->3)-[beta-D-GlcNAc-(1->2)-[beta-D-GlcNAc-(1->6)]-alpha-D-Man-(1->6)]-beta-D-Man-(1->4)-beta-D-GlcNAc-(1->4)-beta-D-GlcNAc}-L-asparaginyl-[protein] + UDP + H(+) [RHEA:16921]
Member: dolichyl-phosphate-mannose--protein mannosyltransferase (EC 2.4.1.109). Genes: AMELA_G00240310 (A0A7J5ZV88)
  a di-trans,poly-cis-dolichyl beta-D-mannosyl phosphate + L-seryl-[protein] = 3-O-(alpha-D-mannosyl)-L-seryl-[protein] + a di-trans,poly-cis-dolichyl phosphate + H(+) [RHEA:17377]
  a di-trans,poly-cis-dolichyl beta-D-mannosyl phosphate + L-threonyl-[protein] = 3-O-(alpha-D-mannosyl)-L-threonyl-[protein] + a di-trans,poly-cis-dolichyl phosphate + H(+) [RHEA:53396]
Member: N-acetyllactosamine synthase (EC 2.4.1.90). Genes: AMELA_G00276450 (A0A7J5ZML8), AMELA_G00251880 (A0A7J5ZSU4), AMELA_G00069940 (A0A7J6B3X9), AMELA_G00020610 (A0A7J6BF82)
  N-acetyl-D-glucosamine + UDP-alpha-D-galactose = beta-D-galactosyl-(1->4)-N-acetyl-D-glucosamine + UDP + H(+) [RHEA:17745]
Member: N-acetyllactosamine synthase (EC 2.4.1.90); neolactotriaosylceramide beta-1,4-galactosyltransferase (EC 2.4.1.275); beta-N-acetylglucosaminylglycopeptide beta-1,4-galactosyltransferase (EC 2.4.1.38). Genes: AMELA_G00196070 (A0A7J6A5V2)
  N-acetyl-D-glucosamine + UDP-alpha-D-galactose = beta-D-galactosyl-(1->4)-N-acetyl-D-glucosamine + UDP + H(+) [RHEA:17745]
  a beta-D-GlcNAc-(1->3)-beta-D-Gal-(1->4)-beta-D-Glc-(1<->1)-Cer(d18:1(4E)) + UDP-alpha-D-galactose = a neolactoside nLc4Cer(d18:1(4E)) + UDP + H(+) [RHEA:31499]
  an N-acetyl-beta-D-glucosaminyl derivative + UDP-alpha-D-galactose = a beta-D-galactosyl-(1->4)-N-acetyl-beta-D-glucosaminyl derivative + UDP + H(+) [RHEA:22932]
  a neolactoside IV(3)-beta-GlcNAc-nLc4Cer + UDP-alpha-D-galactose = a neolactoside nLc6Cer + UDP + H(+) [RHEA:62548]
  a beta-D-glucosylceramide + UDP-alpha-D-galactose = a beta-D-galactosyl-(1->4)-beta-D-glucosyl-(1<->1)-ceramide + UDP + H(+) [RHEA:62552]
Member: N-acetylglucosaminyl-proteoglycan 4-beta-glucuronosyltransferase (EC 2.4.1.225); glucuronosyl-N-acetylglucosaminyl-proteoglycan 4-alpha-N-acetylglucosaminyltransferase (EC 2.4.1.224). Genes: AMELA_G00250770 (A0A7J5ZTX4), AMELA_G00250660 (A0A7J5ZXX5), AMELA_G00226250 (A0A7J6A003), AMELA_G00016780 (A0A7J6BAI9)
  3-O-{alpha-D-GlcNAc-[(1->4)-beta-D-GlcA-(1->4)-alpha-D-GlcNAc](n)-(1->4)-beta-D-GlcA-(1->3)-beta-D-Gal-(1->3)-beta-D-Gal-(1->4)-beta-D-Xyl}-L-seryl-[protein] + UDP-alpha-D-glucuronate = 3-O-{[(1->4)-beta-D-GlcA-(1->4)-alpha-D-GlcNAc](n+1)-(1->4)-beta-D-GlcA-(1->3)-beta-D-Gal-(1->3)-beta-D-Gal-(1->4)-beta-D-Xyl}-L-seryl-[protein] + UDP + H(+) [RHEA:20908]
  3-O-{[(1->4)-beta-D-GlcA-(1->4)-alpha-D-GlcNAc](n)-(1->4)-beta-D-GlcA-(1->3)-beta-D-Gal-(1->3)-beta-D-Gal-(1->4)-beta-D-Xyl}-L-seryl-[protein] + UDP-N-acetyl-alpha-D-glucosamine = 3-O-{alpha-D-GlcNAc-[(1->4)-beta-D-GlcA-(1->4)-alpha-D-GlcNAc](n)-(1->4)-beta-D-GlcA-(1->3)-beta-D-Gal-(1->3)-beta-D-Gal-(1->4)-beta-D-Xyl}-L-seryl-[protein] + UDP + H(+) [RHEA:16213]
Member: dolichyl-diphosphooligosaccharide--protein glycotransferase (EC 2.4.99.18). Genes: AMELA_G00150010 (A0A7J6AJQ7), AMELA_G00077510 (A0A7J6B2Q9)
  a di-trans,poly-cis-dolichyl diphosphooligosaccharide + L-asparaginyl-[protein] = N(4)-(oligosaccharide-(1->4)-N-acetyl-beta-D-glucosaminyl-(1->4)-N-acetyl-beta-D-glucosaminyl)-L-asparaginyl-[protein] + a di-trans,poly-cis-dolichyl diphosphate + H(+) [RHEA:22980]
Member: galactosylgalactosylxylosylprotein 3-beta-glucuronosyltransferase (EC 2.4.1.135). Genes: AMELA_G00150070 (A0A7J6AI62), AMELA_G00150050 (A0A7J6AJW4), AMELA_G00063960 (A0A7J6B2P7), AMELA_G00051530 (A0A7J6B7K5), AMELA_G00040680 (A0A7J6B9J3)
  3-O-(beta-D-galactosyl-(1->3)-beta-D-galactosyl-(1->4)-beta-D-xylosyl)-L-seryl-[protein] + UDP-alpha-D-glucuronate = 3-O-(beta-D-GlcA-(1->3)-beta-D-Gal-(1->3)-beta-D-Gal-(1->4)-beta-D-Xyl)-L-seryl-[protein] + UDP + H(+) [RHEA:24168]
Member: GDP-Man:Man2GlcNAc2-PP-dolichol alpha-1,6-mannosyltransferase (EC 2.4.1.257); GDP-Man:Man1GlcNAc2-PP-dolichol alpha-1,3-mannosyltransferase (EC 2.4.1.132). Genes: AMELA_G00224820 (A0A7J6A213)
  an alpha-D-Man-(1->3)-beta-D-Man-(1->4)-beta-D-GlcNAc-(1->4)-alpha-D-GlcNAc-diphospho-di-trans,poly-cis-dolichol + GDP-alpha-D-mannose = an alpha-D-Man-(1->3)-[alpha-D-Man-(1->6)]-beta-D-Man-(1->4)-beta-D-GlcNAc-(1->4)-alpha-D-GlcNAc-diphospho-di-trans,poly-cis-dolichol + GDP + H(+) [RHEA:29519]
  a beta-D-Man-(1->4)-beta-D-GlcNAc-(1->4)-alpha-D-GlcNAc-diphospho-di-trans,poly-cis-dolichol + GDP-alpha-D-mannose = an alpha-D-Man-(1->3)-beta-D-Man-(1->4)-beta-D-GlcNAc-(1->4)-alpha-D-GlcNAc-diphospho-di-trans,poly-cis-dolichol + GDP + H(+) [RHEA:29515]
  a beta-D-Man-(1->4)-beta-D-GlcNAc-(1->4)-alpha-D-GlcNAc-diphospho-di-trans,poly-cis-dolichol + GDP-alpha-D-mannose = an alpha-D-Man-(1->6)-beta-D-Man-(1->4)-beta-D-GlcNAc-(1->4)-alpha-D-GlcNAc-diphospho-di-trans,poly-cis-dolichol + GDP + H(+) [RHEA:79023]
  an alpha-D-Man-(1->6)-beta-D-Man-(1->4)-beta-D-GlcNAc-(1->4)-alpha-D-GlcNAc-diphospho-di-trans,poly-cis-dolichol + GDP-alpha-D-mannose = an alpha-D-Man-(1->3)-[alpha-D-Man-(1->6)]-beta-D-Man-(1->4)-beta-D-GlcNAc-(1->4)-alpha-D-GlcNAc-diphospho-di-trans,poly-cis-dolichol + GDP + H(+) [RHEA:79027]
Member: GDP-Man:Man3GlcNAc2-PP-dolichol alpha-1,2-mannosyltransferase (EC 2.4.1.131). Genes: AMELA_G00232200 (A0A7J5ZZA9)
  an alpha-D-Man-(1->3)-[alpha-D-Man-(1->6)]-beta-D-Man-(1->4)-beta-D-GlcNAc-(1->4)-alpha-D-GlcNAc-diphospho-di-trans,poly-cis-dolichol + 2 GDP-alpha-D-mannose = an alpha-D-Man-(1->2)-alpha-D-Man-(1->2)-alpha-D-Man-(1->3)-[alpha-D-Man-(1->6)]-beta-D-Man-(1->4)-beta-D-GlcNAc-(1->4)-alpha-D-GlcNAc-diphospho-di-trans,poly-cis-dolichol + 2 GDP + 2 H(+) [RHEA:29523]
Member: dolichyl-P-Man:Man5GlcNAc2-PP-dolichol alpha-1,3-mannosyltransferase (EC 2.4.1.258). Genes: AMELA_G00217030 (A0A7J6A1J3)
  an alpha-D-Man-(1->2)-alpha-D-Man-(1->2)-alpha-D-Man-(1->3)-[alpha-D-Man-(1->6)]-beta-D-Man-(1->4)-beta-D-GlcNAc-(1->4)-alpha-D-GlcNAc-diphospho-di-trans,poly-cis-dolichol + a di-trans,poly-cis-dolichyl beta-D-mannosyl phosphate = an alpha-D-Man-(1->2)-alpha-D-Man-(1->2)-alpha-D-Man-(1->3)-[alpha-D-Man-(1->3)-alpha-D-Man-(1->6)]-beta-D-Man-(1->4)-beta-D-GlcNAc-(1->4)-alpha-D-GlcNAc-diphospho-di-trans,poly-cis-dolichol + a di-trans,poly-cis-dolichyl phosphate + H(+) [RHEA:29527]
Member: dolichyl-P-Man:Man7GlcNAc2-PP-dolichol alpha-1,6-mannosyltransferase (EC 2.4.1.260). Genes: AMELA_G00180250 (A0A7J6AC30)
  an alpha-D-Man-(1->2)-alpha-D-Man-(1->2)-alpha-D-Man-(1->3)-[alpha-D-Man-(1->2)-alpha-D-Man-(1->3)-alpha-D-Man-(1->6)]-beta-D-Man-(1->4)-beta-D-GlcNAc-(1->4)-alpha-D-GlcNAc-diphospho-di-trans,poly-cis-dolichol + a di-trans,poly-cis-dolichyl beta-D-mannosyl phosphate = an alpha-D-Man-(1->2)-alpha-D-Man-(1->2)-alpha-D-Man-(1->3)-[alpha-D-Man-(1->2)-alpha-D-Man-(1->3)-[alpha-D-Man-(1->6)]-alpha-D-Man-(1->6)]-beta-D-Man-(1->4)-beta-D-GlcNAc-(1->4)-alpha-D-GlcNAc-diphospho-di-trans,poly-cis-dolichol + a di-trans,poly-cis-dolichyl phosphate + H(+) [RHEA:29535]
Member: dolichyl-P-Glc:Man9GlcNAc2-PP-dolichol alpha-1,3-glucosyltransferase (EC 2.4.1.267). Genes: AMELA_G00192100 (A0A7J6ABB8)
  an alpha-D-Man-(1->2)-alpha-D-Man-(1->2)-alpha-D-Man-(1->3)-[alpha-D-Man-(1->2)-alpha-D-Man-(1->3)-[alpha-D-Man-(1->2)-alpha-D-Man-(1->6)]-alpha-D-Man-(1->6)]-beta-D-Man-(1->4)-beta-D-GlcNAc-(1->4)-alpha-D-GlcNAc-diphospho-di-trans,poly-cis-dolichol + a di-trans,poly-cis-dolichyl beta-D-glucosyl phosphate = an alpha-D-Glc-(1->3)-alpha-D-Man-(1->2)-alpha-D-Man-(1->2)-alpha-D-Man-(1->3)-[alpha-D-Man-(1->2)-alpha-D-Man-(1->3)-[alpha-D-Man-(1->2)-alpha-D-Man-(1->6)]-alpha-D-Man-(1->6)]-beta-D-Man-(1->4)-beta-D-GlcNAc-(1->4)-alpha-D-GlcNAc-diphospho-di-trans,poly-cis-dolichol + a di-trans,poly-cis-dolichyl phosphate + H(+) [RHEA:30635]
Member: glucosylceramide beta-1,4-galactosyltransferase (EC 2.4.1.274). Genes: AMELA_G00278250 (A0A7J5ZK65)
  a beta-D-glucosyl-(1<->1')-N-acylsphing-4-enine + UDP-alpha-D-galactose = a beta-D-Gal-(1->4)-beta-D-Glc-(1<->1)-Cer(d18:1(4E)) + UDP + H(+) [RHEA:31495]
Member: protein O-mannose beta-1,4-N-acetylglucosaminyltransferase (EC 2.4.1.312). Genes: AMELA_G00079260 (A0A7J6AZS2)
  3-O-(alpha-D-mannosyl)-L-threonyl-[protein] + UDP-N-acetyl-alpha-D-glucosamine = 3-O-(N-acetyl-beta-D-glucosaminyl-(1->4)-alpha-D-mannosyl)-L-threonyl-[protein] + UDP + H(+) [RHEA:37663]
Member. Genes: AMELA_G00060600 (A0A7J6B5E7)
  3-O-[beta-D-Xyl-(1->4)-Rib-ol-P-Rib-ol-P-3-beta-D-GalNAc-(1->3)-beta-D-GlcNAc-(1->4)-(O-6-P-alpha-D-Man)]-Thr-[protein] + UDP-alpha-D-glucuronate = 3-O-[beta-D-GlcA-(1->3)-beta-D-Xyl-(1->4)-Rib-ol-P-Rib-ol-P-3-beta-D-GalNAc-(1->3)-beta-D-GlcNAc-(1->4)-(O-6-P-alpha-D-Man)]-Thr-[protein] + UDP + H(+) [RHEA:46860]
Member: polypeptide N-acetylgalactosaminyltransferase (EC 2.4.1.41). Genes: AMELA_G00205670 (A0A7J6A5J1), AMELA_G00201000 (A0A7J6A6Z1), AMELA_G00124800 (A0A7J6ANF7), AMELA_G00091260 (A0A7J6AVY5), AMELA_G00074330 (A0A7J6AYM0), AMELA_G00055570 (A0A7J6B6U5), AMELA_G00055560 (A0A7J6B8J6), AMELA_G00053770 (A0A7J6B9Y1), AMELA_G00018320 (A0A7J6BCZ3)
  L-threonyl-[protein] + UDP-N-acetyl-alpha-D-galactosamine = a 3-O-[N-acetyl-alpha-D-galactosaminyl]-L-threonyl-[protein] + UDP + H(+) [RHEA:52424]
  L-seryl-[protein] + UDP-N-acetyl-alpha-D-galactosamine = a 3-O-[N-acetyl-alpha-D-galactosaminyl]-L-seryl-[protein] + UDP + H(+) [RHEA:23956]
Member: ditrans,polycis-polyprenyl diphosphate synthase [(2E,6E)-farnesyl diphosphate specific] (EC 2.5.1.87). Genes: AMELA_G00280740 (A0A7J5ZK70)
  n isopentenyl diphosphate + (2E,6E)-farnesyl diphosphate = a di-trans,poly-cis-polyprenyl diphosphate + n diphosphate [RHEA:53008]
Member: dolichyl-phosphate-mannose--protein mannosyltransferase (EC 2.4.1.109). Genes: AMELA_G00122950 (A0A7J6AMF5)
  a di-trans,poly-cis-dolichyl beta-D-mannosyl phosphate + L-threonyl-[protein] = 3-O-(alpha-D-mannosyl)-L-threonyl-[protein] + a di-trans,poly-cis-dolichyl phosphate + H(+) [RHEA:53396]
  a di-trans,poly-cis-dolichyl beta-D-mannosyl phosphate + L-seryl-[protein] = 3-O-(alpha-D-mannosyl)-L-seryl-[protein] + a di-trans,poly-cis-dolichyl phosphate + H(+) [RHEA:17377]
Member: D-ribitol-5-phosphate cytidylyltransferase (EC 2.7.7.40). Genes: AMELA_G00104060 (A0A7J6AVQ9)
  D-ribulose 5-phosphate + CTP + H(+) = CDP-D-ribulose + diphosphate [RHEA:53612]
  D-ribose 5-phosphate + CTP + H(+) = CDP-D-ribose + diphosphate [RHEA:53872]
  D-ribitol 5-phosphate + CTP + H(+) = CDP-L-ribitol + diphosphate [RHEA:12456]
Member. Genes: AMELA_G00187100 (A0A7J6AA53)
  3-O-(alpha-D-mannosyl)-L-threonyl-[protein] + UDP-N-acetyl-alpha-D-glucosamine = 3-O-(N-acetyl-beta-D-glucosaminyl-(1->2)-alpha-D-mannosyl)-L-threonyl-[protein] + UDP + H(+) [RHEA:54128]
Member. Genes: AMELA_G00203630 (A0A7J6A4G5)
  an N-acetyl-alpha-neuraminyl-(2->3)-beta-D-galactosyl-(1->4)-N-acetyl-beta-D-glucosaminyl derivative + GDP-beta-L-fucose = an alpha-Neu5Ac-(2->3)-beta-D-Gal-(1->4)-[alpha-L-Fuc-(1->3)]-beta-D-GlcNAc derivative + GDP + H(+) [RHEA:56076]
Member: 4-galactosyl-N-acetylglucosaminide 3-alpha-L-fucosyltransferase (EC 2.4.1.152). Genes: AMELA_G00245760 (A0A7J5ZSJ8), AMELA_G00164840 (A0A7J6AJS7)
  an N-acetyl-alpha-neuraminyl-(2->3)-beta-D-galactosyl-(1->4)-N-acetyl-beta-D-glucosaminyl derivative + GDP-beta-L-fucose = an alpha-Neu5Ac-(2->3)-beta-D-Gal-(1->4)-[alpha-L-Fuc-(1->3)]-beta-D-GlcNAc derivative + GDP + H(+) [RHEA:56076]
  a beta-D-galactosyl-(1->4)-N-acetyl-beta-D-glucosaminyl derivative + GDP-beta-L-fucose = a beta-D-galactosyl-(1->4)-[alpha-L-fucosyl-(1->3)]-N-acetyl-beta-D-glucosaminyl derivative + GDP + H(+) [RHEA:14257]
  a neolactoside nLc4Cer + GDP-beta-L-fucose = a neolactoside III(3)-alpha-Fuc-nLc4Cer + GDP + H(+) [RHEA:48376]
  an alpha-Neu5Ac-(2->3)-beta-D-Gal-(1->4)-beta-D-GlcNAc-(1->3)-beta-D-Gal-(1->4)-beta-D-GlcNAc derivative + GDP-beta-L-fucose = an alpha-Neu5Ac-(2->3)-beta-D-Gal-(1->4)-beta-D-GlcNAc-(1->3)-beta-D-Gal-(1->4)-[alpha-L-Fuc-(1->3)]-beta-D-GlcNAc derivative + GDP + H(+) [RHEA:68044]
  beta-D-Gal-(1->4)-beta-D-GlcNAc-(1->3)-beta-D-Gal-(1->4)-D-Glc + GDP-beta-L-fucose = beta-D-Gal-(1->4)-[alpha-L-Fuc-(1->3)]-beta-D-GlcNAc-(1->3)-beta-D-Gal-(1->4)-D-Glc + GDP + H(+) [RHEA:77187]
  an alpha-L-Fuc-(1->2)-beta-D-Gal-(1->4)-beta-D-GlcNAc derivative + GDP-beta-L-fucose = an alpha-L-Fuc-(1->2)-beta-D-Gal-(1->4)-[alpha-L-Fuc-(1->3)]-beta-D-GlcNAc derivative + GDP + H(+) [RHEA:77191]
  alpha-N-glycoloylneuraminosyl-(2->3)-beta-D-galactosyl-(1->4)-N-acetyl-beta-D-glucosaminyl-(1->3)-beta-D-galactosyl-(1->4)-N-acetyl-beta-D-glucosaminyl-(1->3)-beta-D-galactosyl-(1->4)-beta-D-glucosyl-(1<->1')-ceramide + GDP-beta-L-fucose = alpha-N-glycoloylneuraminosyl-(2->3)-beta-D-galactosyl-(1->4)-N-acetyl-beta-D-glucosaminyl-(1->3)-beta-D-galactosyl-(1->4)-[alpha-L-fucosyl-(1->3)]-N-acetyl-beta-D-glucosaminyl-(1->3)-beta-D-galactosyl-(1->4)-beta-D-glucosyl-(1<->1')-ceramide + GDP + H(+) [RHEA:48388]
  alpha-D-galactosyl-(1->3)-beta-D-galactosyl-(1->4)-N-acetyl-beta-D-glucosaminyl-(1->3)-beta-D-galactosyl-(1->4)-beta-D-glucosyl-(1<->1')-ceramide + GDP-beta-L-fucose = a neolactoside IV(3)-alpha-Gal,III(3)-alpha-Fuc-nLc4Cer + GDP + H(+) [RHEA:48380]
Member: 4-galactosyl-N-acetylglucosaminide 3-alpha-L-fucosyltransferase (EC 2.4.1.152). Genes: AMELA_G00165090 (A0A7J6AIU4), AMELA_G00043680 (A0A7J6B5Y6)
  an N-acetyl-alpha-neuraminyl-(2->3)-beta-D-galactosyl-(1->4)-N-acetyl-beta-D-glucosaminyl derivative + GDP-beta-L-fucose = an alpha-Neu5Ac-(2->3)-beta-D-Gal-(1->4)-[alpha-L-Fuc-(1->3)]-beta-D-GlcNAc derivative + GDP + H(+) [RHEA:56076]
  a beta-D-galactosyl-(1->4)-N-acetyl-beta-D-glucosaminyl derivative + GDP-beta-L-fucose = a beta-D-galactosyl-(1->4)-[alpha-L-fucosyl-(1->3)]-N-acetyl-beta-D-glucosaminyl derivative + GDP + H(+) [RHEA:14257]
  an alpha-Neu5Ac-(2->3)-beta-D-Gal-(1->4)-beta-D-GlcNAc-(1->3)-beta-D-Gal-(1->4)-beta-D-GlcNAc derivative + GDP-beta-L-fucose = an alpha-Neu5Ac-(2->3)-beta-D-Gal-(1->4)-beta-D-GlcNAc-(1->3)-beta-D-Gal-(1->4)-[alpha-L-Fuc-(1->3)]-beta-D-GlcNAc derivative + GDP + H(+) [RHEA:68044]
  a neolactoside nLc4Cer + GDP-beta-L-fucose = a neolactoside III(3)-alpha-Fuc-nLc4Cer + GDP + H(+) [RHEA:48376]
  alpha-N-glycoloylneuraminosyl-(2->3)-beta-D-galactosyl-(1->4)-N-acetyl-beta-D-glucosaminyl-(1->3)-beta-D-galactosyl-(1->4)-N-acetyl-beta-D-glucosaminyl-(1->3)-beta-D-galactosyl-(1->4)-beta-D-glucosyl-(1<->1')-ceramide + GDP-beta-L-fucose = alpha-N-glycoloylneuraminosyl-(2->3)-beta-D-galactosyl-(1->4)-N-acetyl-beta-D-glucosaminyl-(1->3)-beta-D-galactosyl-(1->4)-[alpha-L-fucosyl-(1->3)]-N-acetyl-beta-D-glucosaminyl-(1->3)-beta-D-galactosyl-(1->4)-beta-D-glucosyl-(1<->1')-ceramide + GDP + H(+) [RHEA:48388]
  an alpha-L-Fuc-(1->2)-beta-D-Gal-(1->4)-beta-D-GlcNAc derivative + GDP-beta-L-fucose = an alpha-L-Fuc-(1->2)-beta-D-Gal-(1->4)-[alpha-L-Fuc-(1->3)]-beta-D-GlcNAc derivative + GDP + H(+) [RHEA:77191]
  alpha-D-galactosyl-(1->3)-beta-D-galactosyl-(1->4)-N-acetyl-beta-D-glucosaminyl-(1->3)-beta-D-galactosyl-(1->4)-beta-D-glucosyl-(1<->1')-ceramide + GDP-beta-L-fucose = a neolactoside IV(3)-alpha-Gal,III(3)-alpha-Fuc-nLc4Cer + GDP + H(+) [RHEA:48380]
  beta-D-Gal-(1->4)-beta-D-GlcNAc-(1->3)-beta-D-Gal-(1->4)-D-Glc + GDP-beta-L-fucose = beta-D-Gal-(1->4)-[alpha-L-Fuc-(1->3)]-beta-D-GlcNAc-(1->3)-beta-D-Gal-(1->4)-D-Glc + GDP + H(+) [RHEA:77187]
Member: 4-galactosyl-N-acetylglucosaminide 3-alpha-L-fucosyltransferase (EC 2.4.1.152). Genes: AMELA_G00119320 (A0A7J6ANF5)
  an N-acetyl-alpha-neuraminyl-(2->3)-beta-D-galactosyl-(1->4)-N-acetyl-beta-D-glucosaminyl derivative + GDP-beta-L-fucose = an alpha-Neu5Ac-(2->3)-beta-D-Gal-(1->4)-[alpha-L-Fuc-(1->3)]-beta-D-GlcNAc derivative + GDP + H(+) [RHEA:56076]
  a beta-D-galactosyl-(1->4)-N-acetyl-beta-D-glucosaminyl derivative + GDP-beta-L-fucose = a beta-D-galactosyl-(1->4)-[alpha-L-fucosyl-(1->3)]-N-acetyl-beta-D-glucosaminyl derivative + GDP + H(+) [RHEA:14257]
  an alpha-Neu5Ac-(2->3)-beta-D-Gal-(1->4)-beta-D-GlcNAc-(1->3)-beta-D-Gal-(1->4)-beta-D-GlcNAc derivative + GDP-beta-L-fucose = an alpha-Neu5Ac-(2->3)-beta-D-Gal-(1->4)-beta-D-GlcNAc-(1->3)-beta-D-Gal-(1->4)-[alpha-L-Fuc-(1->3)]-beta-D-GlcNAc derivative + GDP + H(+) [RHEA:68044]
  a neolactoside nLc4Cer + GDP-beta-L-fucose = a neolactoside III(3)-alpha-Fuc-nLc4Cer + GDP + H(+) [RHEA:48376]
  an alpha-L-Fuc-(1->2)-beta-D-Gal-(1->4)-beta-D-GlcNAc derivative + GDP-beta-L-fucose = an alpha-L-Fuc-(1->2)-beta-D-Gal-(1->4)-[alpha-L-Fuc-(1->3)]-beta-D-GlcNAc derivative + GDP + H(+) [RHEA:77191]
  beta-D-Gal-(1->4)-beta-D-GlcNAc-(1->3)-beta-D-Gal-(1->4)-D-Glc + GDP-beta-L-fucose = beta-D-Gal-(1->4)-[alpha-L-Fuc-(1->3)]-beta-D-GlcNAc-(1->3)-beta-D-Gal-(1->4)-D-Glc + GDP + H(+) [RHEA:77187]
  alpha-N-glycoloylneuraminosyl-(2->3)-beta-D-galactosyl-(1->4)-N-acetyl-beta-D-glucosaminyl-(1->3)-beta-D-galactosyl-(1->4)-N-acetyl-beta-D-glucosaminyl-(1->3)-beta-D-galactosyl-(1->4)-beta-D-glucosyl-(1<->1')-ceramide + GDP-beta-L-fucose = alpha-N-glycoloylneuraminosyl-(2->3)-beta-D-galactosyl-(1->4)-N-acetyl-beta-D-glucosaminyl-(1->3)-beta-D-galactosyl-(1->4)-[alpha-L-fucosyl-(1->3)]-N-acetyl-beta-D-glucosaminyl-(1->3)-beta-D-galactosyl-(1->4)-beta-D-glucosyl-(1<->1')-ceramide + GDP + H(+) [RHEA:48388]
  alpha-D-galactosyl-(1->3)-beta-D-galactosyl-(1->4)-N-acetyl-beta-D-glucosaminyl-(1->3)-beta-D-galactosyl-(1->4)-beta-D-glucosyl-(1<->1')-ceramide + GDP-beta-L-fucose = a neolactoside IV(3)-alpha-Gal,III(3)-alpha-Fuc-nLc4Cer + GDP + H(+) [RHEA:48380]
Member. Genes: AMELA_G00088270 (A0A7J6AVQ3), AMELA_G00068190 (A0A7J6B723)
  N(4)-(alpha-D-Man-(1->2)-alpha-D-Man-(1->2)-alpha-D-Man-(1->3)-[alpha-D-Man-(1->2)-alpha-D-Man-(1->3)-[alpha-D-Man-(1->2)-alpha-D-Man-(1->6)]-alpha-D-Man-(1->6)]-beta-D-Man-(1->4)-beta-D-GlcNAc-(1->4)-beta-D-GlcNAc)-L-asparaginyl-[protein] (N-glucan mannose isomer 9A1,2,3B1,2,3) + UDP-alpha-D-glucose = N(4)-(alpha-D-Glc-(1->3)-alpha-D-Man-(1->2)-alpha-D-Man-(1->2)-alpha-D-Man-(1->3)-[alpha-D-Man-(1->2)-alpha-D-Man-(1->3)-[alpha-D-Man-(1->2)-alpha-D-Man-(1->6)]-alpha-D-Man-(1->6)]-beta-D-Man-(1->4)-beta-D-GlcNAc-(1->4)-beta-D-GlcNAc)-L-asparaginyl-[protein] + UDP + H(+) [RHEA:61304]
Member: peptide-O-fucosyltransferase (EC 2.4.1.221). Genes: AMELA_G00197380 (A0A7J6A8F6), AMELA_G00145700 (A0A7J6AIQ5), AMELA_G00096180 (A0A7J6ARK1)
  L-seryl-[protein] + GDP-beta-L-fucose = 3-O-(alpha-L-fucosyl)-L-seryl-[protein] + GDP + H(+) [RHEA:63644]
  L-threonyl-[protein] + GDP-beta-L-fucose = 3-O-(alpha-L-fucosyl)-L-threonyl-[protein] + GDP + H(+) [RHEA:70491]
Member: polyprenal reductase (EC 1.3.1.94); 3-oxo-5alpha-steroid 4-dehydrogenase (NADP(+)) (EC 1.3.1.22). Genes: AMELA_G00279490 (A0A7J5ZJW7)
  a di-trans,poly-cis-dolichal + NADP(+) = a di-trans,poly-cis-polyprenal + NADPH + H(+) [RHEA:80727]
  17beta-hydroxy-5alpha-androstan-3-one + NADP(+) = testosterone + NADPH + H(+) [RHEA:50820]
  androst-4-ene-3,17-dione + NADPH + H(+) = 5alpha-androstan-3,17-dione + NADP(+) [RHEA:50816]
  a 3-oxo-5alpha-steroid + NADP(+) = a 3-oxo-Delta(4)-steroid + NADPH + H(+) [RHEA:54384]
Other members. Genes: AMELA_G00276170 (A0A7J5ZR39), AMELA_G00254290 (A0A7J5ZRE8), AMELA_G00256820 (A0A7J5ZS96), AMELA_G00248120 (A0A7J5ZT67), AMELA_G00248130 (A0A7J5ZTF1), AMELA_G00224770 (A0A7J6A202), AMELA_G00214800 (A0A7J6A394), AMELA_G00195420 (A0A7J6A5H1), AMELA_G00199740 (A0A7J6A6M0), AMELA_G00208260 (A0A7J6A7N7), AMELA_G00181950 (A0A7J6AAE0), AMELA_G00182580 (A0A7J6ACL6), AMELA_G00152360 (A0A7J6AHW0), AMELA_G00132890 (A0A7J6AIU9), AMELA_G00100220 (A0A7J6ASY6), AMELA_G00096130 (A0A7J6ATN7), AMELA_G00096300 (A0A7J6ATR1), AMELA_G00090470 (A0A7J6AVU4), AMELA_G00094670 (A0A7J6AZ22), AMELA_G00092960 (A0A7J6B0D2), AMELA_G00064980 (A0A7J6B2V7), AMELA_G00039930 (A0A7J6B9D1), AMELA_G00011400 (A0A7J6BHE4), AMELA_G00004030 (A0A7J6BHL6), AMELA_G00006710 (A0A7J6BIE1), AMELA_G00011300 (A0A7J6BJE5), AMELA_G00011720 (A0A7J6BJF2)
